7-cyano-7-deazaguanine biosynthesis in Brenneria salicis ATCC 15712 = DSM 30166

Class: Purine metabolism. Proteins placed by automatic annotation (unreviewed entries).

Member: 6-carboxytetrahydropterin synthase (EC 4.1.2.50). Genes: DES54_13215 (A0A366I054)
  7,8-dihydroneopterin 3'-triphosphate + H2O = 6-carboxy-5,6,7,8-tetrahydropterin + triphosphate + acetaldehyde + 2 H(+) [RHEA:27966]
Member: 7-carboxy-7-deazaguanine synthase (EC 4.3.99.3). Genes: queE (DES54_13214, A0A366I2E4)
  6-carboxy-5,6,7,8-tetrahydropterin + H(+) = 7-carboxy-7-carbaguanine + NH4(+) [RHEA:27974]
Member: 7-cyano-7-deazaguanine synthase (EC 6.3.4.20). Genes: queC (DES54_101206, A0A366IBJ1)
  7-carboxy-7-carbaguanine + NH4(+) + 2 ATP = 7-cyano-7-carbaguanine + 2 AMP + 2 diphosphate + 2 H(+) [RHEA:27982]
